Organism: Arabidopsis halleri
Source: PlantRegMap
Method: promoter motif matches that lie in conserved elements or pass the FunTFBS conservation filter

Targets with a functional binding site (FunTFBS) (13):
Araha.1584s0003, Araha.8689s0001, Araha.9736s0002, Araha.11909s0005, Araha.15805s0005, Araha.10835s0003, Araha.6382s0002, Araha.18756s0006, Araha.3868s0013, Araha.20457s0001, Araha.11237s0005, Araha.10628s0003, Araha.13266s0002

Targets with a motif in a conserved element (77):
Araha.0173s0015, Araha.0425s0002, Araha.0550s0009, Araha.0832s0001, Araha.0846s0001, Araha.0897s0003, Araha.10294s0011, Araha.10415s0013, Araha.10914s0006, Araha.10914s0009, Araha.10914s0021, Araha.11753s0002, Araha.13158s0002, Araha.13178s0017, Araha.13289s0003, Araha.13692s0015, Araha.14387s0004, Araha.15719s0001, Araha.1610s0011, Araha.16112s0005, Araha.16112s0006, Araha.17613s0010, Araha.17932s0004, Araha.1854s0011, Araha.18756s0014,
Araha.1906s0005, Araha.2135s0003, Araha.21766s0002, Araha.21986s0005, Araha.2214s0024, Araha.2295s0003, Araha.2296s0004, Araha.2363s0003, Araha.24043s0001, Araha.2479s0001, Araha.2490s0029, Araha.25089s0009, Araha.2779s0008, Araha.28134s0003, Araha.28134s0004, Araha.28223s0002, Araha.3205s0025, Araha.32227s0002, Araha.33063s0001, Araha.36352s0005, Araha.3696s0006, Araha.3869s0001, Araha.3974s0010, Araha.40357s0003, Araha.4066s0003,
Araha.4414s0001, Araha.4416s0005, Araha.4449s0001, Araha.4820s0011, Araha.4881s0003, Araha.5052s0026, Araha.5092s0006, Araha.5150s0017, Araha.57496s0004, Araha.6115s0001, Araha.6262s0004, Araha.6262s0013, Araha.6308s0005, Araha.6343s0009, Araha.6424s0002, Araha.6503s0003, Araha.65170s0008, Araha.6604s0011, Araha.6751s0001, Araha.7505s0009, Araha.7647s0006, Araha.7989s0001, Araha.8148s0002, Araha.8488s0002, Araha.9074s0004,
Araha.9442s0001, Araha.9442s0003

Regulon: Araha.3868s0001 targets
